Methylocystis_hirsuta (SergioBordel/ModelsMethanotrophs): Peptidoglycan biosynthesis
Organism: Methylocystis hirsuta
7 reactions and 5 genes.
The model file names no subsystems; reactions are grouped by the subsystem or pathway that their identifiers have in BiGG, VMH, KEGG or MetaCyc, so a group may be only a fragment of its pathway.

1. UDP N acetylmuramoyl L alanyl D glutamate L lysine gamma ligase ADP forming (rxn02009_c0), EC 6.3.2.7
   ATP + L-Lysine + UDP-N-acetylmuramoyl-L-alanyl-D-glutamate <-> ADP + Phosphate + H+ + UDP-N-acetylmuramoyl-L-alanyl-D-glutamyl-L-lysine  (cytosol_0)
   Genes: 369798.4.peg.2268

2. Undecaprenyl-diphosphate phosphohydrolase (rxn03901_c0), EC 3.6.1.27
   H2O + Bactoprenyl diphosphate -> Phosphate + 2 H+ + Undecaprenylphosphate  (cytosol_0)
   Genes: 369798.4.peg.71

3. UDPMurAcoyl L Ala D gamma Glu L Lys D Ala D Ala undecaprenyl phosphate phospho N acetylmuramoyl pentapeptide transferase (rxn03903_c0), EC 2.7.8.13
   Undecaprenylphosphate + UDPMurAc(oyl-L-Ala-D-gamma-Glu-L-Lys-D-Ala-D-Ala) <-> UMP + MurAc(oyl-L-Ala-D-gamma-Glu-L-Lys-D-Ala-D-Ala)-diphospho- undecaprenol  (cytosol_0)
   Genes: 369798.4.peg.2127

4. UDP N acetylmuramoyl L alanyl gamma D glutamyl meso 2 6 diaminopimeloyl D alanyl D alanine undecaprenyl phosphate phospho N acetylmuramoyl pentapeptide transferase (rxn03904_c0), EC 2.7.8.13
   Undecaprenylphosphate + UDP-N-acetylmuramoyl-L-alanyl-D-glutamyl-6-carboxy-L-lysyl-D-alanyl- D-alanine <-> UMP + Undecaprenyl-diphospho-N-acetylmuramoyl-L-alanyl-D-glutamyl-meso-2-6-diaminopimeloyl-D-alanyl-D-alanine  (cytosol_0)
   Genes: 369798.4.peg.2127

5. UDP N acetyl D glucosamine undecaprenyl diphospho N acetylmuramoyl L alanyl gamma D glutamyl meso 2 6 diaminopimeloyl D alanyl D alanine 4 beta N acetylglucosaminlytransferase (rxn03408_c0), EC 2.4.1.227
   UDP-N-acetylglucosamine + Undecaprenyl-diphospho-N-acetylmuramoyl-L-alanyl-D-glutamyl-meso-2-6-diaminopimeloyl-D-alanyl-D-alanine <-> UDP + Undecaprenyl-diphospho-N-acetylmuramoyl--N-acetylglucosamine-L-ala-D-glu-meso-2-6-diaminopimeloyl-D-ala-D-ala  (cytosol_0)
   Genes: 369798.4.peg.2130

6. UDP N acetyl D glucosamine N acetyl alpha D muramyloyl L Ala gamma D Glu L Lys D Ala D Ala diphosphoundecaprenol 4 beta N acetylglucosaminlytransferase (rxn03933_c0), EC 2.4.1.227
   UDP-N-acetylglucosamine + MurAc(oyl-L-Ala-D-gamma-Glu-L-Lys-D-Ala-D-Ala)-diphospho- undecaprenol <-> UDP + Undecaprenyl-diphospho-N-acetylmuramoyl-(N-acetylglucosamine)-L-alanyl-gamma-D-glutamyl-L-lysyl-D-alanyl-D-alanine  (cytosol_0)
   Genes: 369798.4.peg.2130

7. Undecaprenyl diphospho N acetylmuramoyl N acetylglucosamine L alanyl gamma D glutamyl L lysyl D alanyl D alanine ammonia ligase ADP forming (rxn03407_c0), EC 6.3.5.-
   ATP + NH3 + Undecaprenyl-diphospho-N-acetylmuramoyl-(N-acetylglucosamine)-L-alanyl-gamma-D-glutamyl-L-lysyl-D-alanyl-D-alanine -> ADP + Phosphate + H+ + Undecaprenyl-diphospho-N-acetylmuramoyl-(N-acetylglucosamine)-L-alanyl-D-isoglutaminyl-L-lysyl-D-alanyl-D-alanine  (cytosol_0)
   Genes: 369798.4.peg.2159

Genes: 369798.4.peg.2130, 369798.4.peg.2127, 369798.4.peg.2268, 369798.4.peg.2159, 369798.4.peg.71